N-acetylneuraminate metabolism in Protaetiibacter larvae

Class: Amino-sugar metabolism. Proteins placed by automatic annotation (unreviewed entries).

Member: N-acylneuraminate cytidylyltransferase (EC 2.7.7.43). Genes: FLP23_10990 (A0A5C1Y8R4)
  an N-acylneuraminate + CTP = a CMP-N-acyl-beta-neuraminate + diphosphate [RHEA:11344]
